Organism: Rattus norvegicus (translated from human by orthology)

Regulation collected from pathway and interaction resources:
1. Creb1 (Cyclic AMP-responsive element-binding protein 1) activates [this gene product] [SPIKE; PMID 20864035]
2. Binding partners, no direction known: Capns1 [HPRD, SPIKE; PMID 16169070, 17145710]; Fadd [HPRD, SPIKE; PMID 16169070, 17145710]

Target: Lrrcc1
Identifier: E9PTY0